Nutrient uptake > phosphorus assimilation > phosphate uptake > phosphate transporter (PHO1)
Davidia involucrata, MapMan bin assignment (PLAZA 5.0)

Identifier: 25.3.2.2
Parent bin: Nutrient uptake > phosphorus assimilation > phosphate uptake

Genes assigned to this bin (12):
Dinv07948 Dinv33783 Dinv16680 Dinv11509 Dinv33780 Dinv27424 Dinv27075 Dinv16540 Dinv16682 Dinv34123 Dinv33782 Dinv34125
